Metabolic network seed_Seed272562_1 of Clostridium acetobutylicum (strain ATCC 824 / DSM 792 / JCM 1419 / IAM 19013 / LMG 5710 / NBRC 13948 / NRRL B-527 / VKM B-1787 / 2291 / W): one group of reactions.

- L-Glutamate:ammonia ligase (ADP-forming) (rxn00187): ATP + NH4(+) + L-glutamate => ADP + H(+) + L-glutamine + phosphate [cytoplasm]. Genes: peg.2794
- L-glutamate:L-cysteine gamma-ligase (ADP-forming) (rxn00646): ATP + L-cysteine + L-glutamate => ADP + gamma-L-glutamyl-L-cysteine + H(+) + phosphate [cytoplasm]. Genes: peg.1695
- gamma-L-glutamyl-L-cysteine:glycine ligase (ADP-forming) (rxn00351): gamma-L-glutamyl-L-cysteine + ATP + glycine => ADP + H(+) + glutathione + phosphate [cytoplasm]. Genes: peg.1696
- (R)-Pantoate:beta-alanine ligase (AMP-forming) (rxn01791): ATP + beta-alanine + (R)-pantoate => diphosphate + AMP + H(+) + (R)-pantothenate [cytoplasm]. Genes: peg.3046
- (R)-4'-Phosphopantothenate:L-cysteine ligase (rxn12512): ATP + (R)-4'-phosphopantothenate + L-cysteine => diphosphate + AMP + H(+) + N-[(R)-4-phosphopantothenoyl]-L-cysteine [cytoplasm]. Genes: peg.1875
- 2-(Formamido)-N1-(5-phosphoribosyl)acetamidine cyclo-ligase (ADP-forming) (rxn02937): 5-amino-1-(5-phospho-beta-D-ribosyl)imidazole + ADP + H(+) + phosphate <=> 2-formamido-N(1)-(5-O-phospho-beta-D-ribosyl)acetamidine + ATP [cytoplasm]. Genes: peg.1550
- 10-Formyltetrahydrofolate:L-glutamate ligase (ADP-forming) (rxn01210): (6R)-10-formyltetrahydrofolate + ATP + 2 H(+) + L-glutamate => ADP + (6R)-10-Formyltetrahydropteroyldiglutamate + phosphate [cytoplasm]. Genes: peg.2542
- 7,8-dihydropteroate:L-glutamate ligase (ADP-forming) (rxn01603): ATP + 7,8-dihydropteroate + L-glutamate => ADP + H(+) + 7,8-dihydrofolate + phosphate [cytoplasm]. Genes: peg.2542
- Tetrahydrofolate:L-glutamate gamma-ligase (ADP-forming) (rxn00689): (6S)-5,6,7,8-tetrahydrofolate + ATP + 2 H(+) + L-glutamate => tetrahydrofolyl-poly(glutamic acid) macromolecule + ADP + phosphate [cytoplasm]. Genes: peg.2542
- UDP-N-acetylmuramoyl-L-alanyl-D-glutamyl-meso-2,6-diaminoheptanedioate:D-alanyl-D-alanine ligase(ADP-forming) (rxn03164): D-alanyl-D-alanine + ATP + UDP-N-acetyl-alpha-D-muramoyl-L-alanyl-gamma-D-glutamyl-meso-2,6-diaminopimelate => ADP + UDP-N-acetylmuramoyl-L-alanyl-D-glutamyl-6-carboxy-L-lysyl-D-alanyl- D-alanine + phosphate [cytoplasm]. Genes: peg.2275
- UDP-N-acetylmuramate:L-alanine ligase (ADP-forming) (rxn02286): L-alanine + UDP-N-acetyl-alpha-D-muramate + ATP => ADP + H(+) + UDP-N-acetyl-alpha-D-muramoyl-L-alanine + phosphate [cytoplasm]. Genes: peg.3350
- biotin-carboxyl-carrier-protein:carbon-dioxide ligase (ADP-forming) (rxn06672): hydrogencarbonate + ATP + Holo-[carboxylase] <=> ADP + Carboxybiotin-carboxyl-carrier protein + phosphate [cytoplasm]. Genes: peg.3682 and peg.3684 and peg.756
- 5-Formyltetrahydrofolate cyclo-ligase (ADP-forming) (rxn01653): (6S)-5-formyl-5,6,7,8-tetrahydrofolate + ATP => ADP + (6R)-5,10-methenyltetrahydrofolate + phosphate [cytoplasm]. Genes: peg.1253
- 5'-Phosphoribosylformylglycinamide:L-glutamine amido-ligase (ADP-forming) (rxn03084): N(2)-formyl-N(1)-(5-phospho-beta-D-ribosyl)glycinamide + ATP + L-glutamine + H2O => ADP + 2-formamido-N(1)-(5-O-phospho-beta-D-ribosyl)acetamidine + H(+) + L-glutamate + phosphate [cytoplasm]. Genes: peg.1810
- Xanthosine-5'-phosphate:L-glutamine amido-ligase (AMP-forming) (rxn00917): XMP + ATP + L-glutamine + H2O => GMP + diphosphate + AMP + 2 H(+) + L-glutamate [cytoplasm]. Genes: peg.2835
- deamido-NAD+:ammonia ligase (AMP-forming) (rxn00138): deamido-NAD(+) + ATP + NH4(+) => diphosphate + NAD(+) + AMP + H(+) [cytoplasm]. Genes: peg.1215 or peg.1936
- (R)-4'-Phosphopantothenate:L-cysteine ligase (rxn09177): CTP + (R)-4'-phosphopantothenate + L-cysteine => CMP + diphosphate + H(+) + N-[(R)-4-phosphopantothenoyl]-L-cysteine [cytoplasm]. Genes: peg.1875
- 5-Phospho-D-ribosylamine:glycine ligase (ADP-forming) (rxn02895): 5-phospho-beta-D-ribosylamine + ATP + glycine => N(1)-(5-phospho-beta-D-ribosyl)glycinamide + ADP + H(+) + phosphate [cytoplasm]. Genes: peg.1553
- UTP:ammonia ligase (ADP-forming) (rxn00410): UTP + ATP + NH4(+) <=> CTP + ADP + 2 H(+) + phosphate [cytoplasm]. Genes: peg.3023
- D-alanine:D-alanine ligase (ADP-forming) (rxn00851): 2 D-alanine + ATP => ADP + D-alanyl-D-alanine + H(+) + phosphate [cytoplasm]. Genes: peg.3026
- biotin:CoA ligase (AMP-forming) (rxn00792): biotinyl-5'-AMP + diphosphate => ATP + biotin + H(+) [cytoplasm]. Genes: peg.383 or peg.756
- UTP:L-glutamine amido-ligase (ADP-forming) (rxn00412): UTP + ATP + L-glutamine + H2O => CTP + ADP + 2 H(+) + L-glutamate + phosphate [cytoplasm]. Genes: peg.3023
- Deamido-NAD+:L-glutamine amido-ligase (AMP-forming) (rxn00190): deamido-NAD(+) + ATP + L-glutamine + H2O => diphosphate + NAD(+) + AMP + H(+) + L-glutamate [cytoplasm]. Genes: peg.1215 or peg.1936
- Formate:tetrahydrofolate ligase (ADP-forming) (rxn00690): (6S)-5,6,7,8-tetrahydrofolate + ATP + formate <=> ADP + (6R)-10-formyltetrahydrofolate + phosphate [cytoplasm]. Genes: peg.3326
- UDP-N-acetylmuramoyl-L-alanyl-D-glutamate:(L)-meso-2,6-diaminoheptanedioate gamma-ligase (ADP-forming) (rxn02011): ATP + UDP-N-acetyl-alpha-D-muramoyl-L-alanyl-D-glutamate + meso-2,6-diaminopimelate => ADP + UDP-N-acetyl-alpha-D-muramoyl-L-alanyl-gamma-D-glutamyl-meso-2,6-diaminopimelate + H(+) + phosphate [cytoplasm]. Genes: peg.2952 or peg.2276
- cobyrinate:L-glutamine amido-ligase (ADP-forming) (rxn06979): 2 ADP + Cob(II)yrinate diamide + 3 H(+) + 2 L-glutamate + 2 phosphate <=> 2 ATP + cob(II)yrinate + 2 L-glutamine + 2 H2O [cytoplasm]. Genes: peg.1532
- L-Citrulline:L-aspartate ligase (AMP-forming) (rxn01434): diphosphate + AMP + Argininosuccinic acid <=> L-aspartate + ATP + L-citrulline [cytoplasm]. Genes: peg.1138
- UDP-N-acetylmuramoyl-L-alanine:D-glutamate ligase(ADP-forming) (rxn02008): ATP + D-glutamate + UDP-N-acetyl-alpha-D-muramoyl-L-alanine => ADP + UDP-N-acetyl-alpha-D-muramoyl-L-alanyl-D-glutamate + H(+) + phosphate [cytoplasm]. Genes: peg.3320
- R05225 (rxn03540): 4 ADP + adenosylcob(III)yrate + 4 H(+) + 4 L-glutamate + 4 phosphate <=> 4 ATP + adenosylcob(III)yrinate a,c-diamide + 4 L-glutamine + 4 H2O [cytoplasm]. Genes: peg.1531
- adenosylcobyric acid:(R)-1-aminopropan-2-ol ligase (ADP-forming) (rxn05054): (R)-1-aminopropan-2-ol + ATP + adenosylcob(III)yrate <=> ADP + adenosylcob(III)inamide + H(+) + phosphate [cytoplasm]. Genes: peg.749
- adenosylcobyric acid:(R)-1-aminopropan-2-yl phosphate ligase (rxn04384): ADP + adenosylcob(III)inamide phosphate + H(+) + phosphate <=> (R)-1-aminopropan-2-yl phosphate + ATP + adenosylcob(III)yrate [cytoplasm]. Genes: peg.749
- 1-(5-Phosphoribosyl)-5-amino-4-carboxyimidazole:L-aspartate ligase (ADP-forming) (rxn03147): L-aspartate + ATP + 5-amino-1-(5-phospho-D-ribosyl)imidazole-4-carboxylate => (2S)-2-[5-amino-1-(5-phospho-beta-D-ribosyl)imidazole-4-carboxamido]succinate + ADP + 2 H(+) + phosphate [cytoplasm]. Genes: peg.1548
- IMP:L-aspartate ligase (GDP-forming) (rxn00838): IMP + GTP + L-aspartate + 2 H(+) => GDP + N6-(1,2-Dicarboxyethyl)-AMP + phosphate [cytoplasm]. Genes: peg.3705
- hydrogen-carbonate:L-glutamine amido-ligase (ADP-forming, carbamate-phosphorylating) (rxn00414): hydrogencarbonate + 2 ATP + L-glutamine + H2O => 2 ADP + carbamoyl phosphate + 2 H(+) + L-glutamate + phosphate [cytoplasm]. Genes: peg.2780 and peg.2781
- 7,8-Diaminononanoate:carbon-dioxide cyclo-ligase (rxn02277): (7R,8S)-7,8-diammoniononanoate + ATP + CO2 => (4R,5S)-dethiobiotin + ADP + 3 H(+) + phosphate [cytoplasm]. Genes: peg.1518

Group: Ligases: forming carbon-nitrogen bonds (EC 6.3)
